Organism: Lolium perenne
Source: MapMan bin assignment (PLAZA 5.0)

Genes assigned to this bin (1):
- V3.Lp_chr1_0G17640

MapMan bin: Protein biosynthesis > ribosome biogenesis > small ribosomal subunit (SSU) > SSU processome > pre-40S ribosomal subunit nuclear assembly > UtpB module > assembly factor (PWP2/UTP1)
Identifier: 17.1.3.2.1.3.5
Parent bin: Protein biosynthesis > ribosome biogenesis > small ribosomal subunit (SSU) > SSU processome > pre-40S ribosomal subunit nuclear assembly > UtpB module
